Pathway: Carbapenem biosynthesis - Desulfosarcina variabilis
KEGG pathway dvr00332
Organism: Desulfosarcina variabilis (Prokaryotes > Bacteria > Thermodesulfobacteriota > Desulfosarcina)
Derived from the reference map by orthology, which does not show that the pathway is active here.
Only part of this genome's gene assignments is listed here.
Class: Metabolism > Biosynthesis of other secondary metabolites

Reactions
(2R,3R,5R)-2-(S-Pantetheinyl)-carbapenam-3-carboxylate => (2R,3R,5S,6R)-6-(Methyl)-2-(S-pantetheinyl)-carbapenam-3-carboxylate. (2R,3R,5R)-2-(S-Pantetheinyl)-carbapenam-3-carboxylate + 2 S-Adenosyl-L-methionine + Reduced acceptor <=> (2R,3R,5S,6R)-6-(Methyl)-2-(S-pantetheinyl)-carbapenam-3-carboxylate + S-Adenosyl-L-homocysteine + 5'-Deoxyadenosine + L-Methionine + Acceptor (R13357, EC 2.1.1.394). Catalysed by 2-(S-pantetheinyl)-carbapenam-3-carboxylate methyltransferase: Dvar_11570.
(2R,3R,5S,6R)-6-(Methyl)-2-(S-pantetheinyl)-carbapenam-3-carboxylate => (2R,3R,5S,6R)-6-(Ethyl)-2-(S-pantetheinyl)-carbapenam-3-carboxylate. (2R,3R,5S,6R)-6-(Methyl)-2-(S-pantetheinyl)-carbapenam-3-carboxylate + 2 S-Adenosyl-L-methionine + Reduced acceptor <=> (2R,3R,5S,6R)-6-(Ethyl)-2-(S-pantetheinyl)-carbapenam-3-carboxylate + S-Adenosyl-L-homocysteine + 5'-Deoxyadenosine + L-Methionine + Acceptor (R13358, EC 2.1.1.394). Catalysed by 2-(S-pantetheinyl)-carbapenam-3-carboxylate methyltransferase: Dvar_11570.
